# DNA replication - Streptomyces sirii
KEGG pathway ssir03030
Organism: Streptomyces sirii (Prokaryotes > Bacteria > Actinomycetota > Streptomyces)
Projected from a reference pathway through KEGG orthologs, so not all of it need apply to this organism.
Only part of this genome's gene assignments is listed here.
Class: Genetic Information Processing > Replication and repair

[Genes]
ligA (WAB15_28605): DNA ligase (NAD+) [K01972; EC 6.5.1.2]
dnaB (WAB15_21280): replicative DNA helicase [K02314; EC 5.6.2.3]
dnaG (WAB15_14175): DNA primase [K02316; EC 2.7.7.101]
polA (WAB15_11250): DNA polymerase I [K02335; EC 2.7.7.7]
dnaE (WAB15_11640): DNA polymerase III subunit alpha [K02337; EC 2.7.7.7]
dnaN (WAB15_21110): DNA polymerase III subunit beta [K02338; EC 2.7.7.7]
